TRAES3BF017100030CFD_g targets (part 8 of 14)
Triticum aestivum, PlantRegMap

Genes with the motif in their promoter, continued:
Traes_4BL_64B3F2E63 Traes_1DS_DC2DCED34 Traes_5BL_E65AA1543 Traes_4BL_097C26EB0 Traes_4AS_59EF3B3A2 Traes_7DS_8B5CDE699 Traes_2DL_5F40C7E14 Traes_5BS_DB59E1AE8 TRAES3BF115300010CFD_g Traes_6AS_0E1CF2A88 Traes_4BS_180FFCDDF TRAES3BF143500010CFD_g Traes_2BL_8154C9DFE Traes_7DL_FFC448E15 Traes_6DL_67E759393 Traes_2DL_FAFC3FEB5 Traes_3DL_E5FBA8940 Traes_7AS_6EB9366BA Traes_5BL_1DE088A30 Traes_7BL_25B1EE671 Traes_2BL_DFC33FBF4 Traes_3AS_3ED4EC680 Traes_5BL_7FA000BE2 Traes_3AS_5529063F9 Traes_1BL_4810FD75F
TRAES3BF045500290CFD_g Traes_7BS_AA539F8C6 Traes_6DS_E43F14117 Traes_4AL_59B858338 Traes_7AS_1D7969D3E Traes_5BS_138B56F09 Traes_2BL_6FE5D92E8 Traes_1AL_D16EF7A38 Traes_6DL_83AF38CAC TRAES3BF079100060CFD_g Traes_7BS_09FA6A6DD Traes_2BL_55007EC0A Traes_4BS_9F545FE00 Traes_2BL_DDCBD9F84 TRAES3BF024700010CFD_NCG Traes_3AL_548D4BE9A Traes_7DS_A62F54C41 Traes_4BL_BDE789ACE Traes_1AL_4DA7AF7E5 TRAES3BF110300080CFD_g Traes_1DS_04B787525 TRAES3BF010400040CFD_g Traes_2BL_AAAF038F3 Traes_7AS_4BB18C367 Traes_5BL_B8DA1E400
Traes_2DS_F557C43DE Traes_4AS_85A2DD5D9 Traes_3DS_525EC7388 Traes_7AL_E6BB1BB71 Traes_1AS_0BA9E9422 Traes_4AL_A40525A54 Traes_5BL_E306D3A27 Traes_2BL_7C977F6A4 Traes_3AL_CE1B33BAD1 Traes_1DL_3B48C20AC Traes_4AL_66D3F8329 Traes_1DS_78C10527F TRAES3BF273700010CFD_g Traes_4AL_4CD495B5D Traes_5DL_9612880E0 Traes_6AS_1FB5A49D7 Traes_6AS_551C0D112 Traes_2BS_E07A2637A TRAES3BF068500040CFD_g Traes_4DS_416FE1CB7 Traes_3B_6430C21E6 Traes_7DL_F8AF46FFE Traes_4AL_E62F45D521 Traes_5AL_588A7DB54 Traes_5DS_CA7EFFF42
Traes_5AS_EEC3B4236 Traes_2BL_6F3D21EA7 EPlTAEG00000004118 Traes_6BL_2104F03BC Traes_1BL_FF827FAE21 Traes_2AS_5BE6FB939 TRAES3BF024200010CFD_g Traes_4AL_D70AE8BE9 Traes_2AL_B0BFE9579 Traes_4AS_AF7143BFC Traes_7DL_C7B91557C Traes_5DS_16F2A41E2 Traes_2AS_19B6321CB Traes_4DS_6AB5F1216 Traes_2DL_EE47AFA8C Traes_2AS_A24F3BCB7 Traes_2DL_D73690321 Traes_6AL_9A9C9D232 Traes_6BL_A84AC0A28 Traes_5BL_7CC1CFAC3 Traes_7DS_17693FCFD Traes_1AL_74EC6A79D Traes_1BS_7F3F0F4EE Traes_6AL_1C01A8B0A Traes_4AL_D1522E0AE
Traes_2BS_B2FA6EBBC TRAES3BF082600040CFD_g Traes_2DL_50EFF28FF Traes_2DL_CDF98F11F Traes_2BL_A69F6C5DF Traes_6AS_5C6CBFDEF Traes_4DL_D5982E5C6 Traes_6BS_60289FA38 TRAES3BF100100020CFD_g Traes_2BL_AFB41ECD8 Traes_2BL_40EA5AA7A TRAES3BF113300010CFD_g Traes_1BS_D4B1D6A47 Traes_6AL_23DD0D962 Traes_6AL_ED19B39CA Traes_1AL_57AE37835 Traes_5AS_03357C7A7 Traes_1DS_FA545CED7 TRAES3BF111700120CFD_g TRAES3BF168900070CFD_g Traes_4DL_1797B7457 TRAES3BF082500030CFD_g Traes_3DS_C0DC722C2 Traes_4BL_DD1D5D5EF Traes_1BL_DF1807D97
Traes_5BL_9BE35DEC71 Traes_3B_E1131EA03 Traes_6AL_FD6EC5EA9 TRAES3BF045500010CFD_g Traes_4BS_6D714F995 Traes_1BS_E736A9E6B Traes_1BL_9457AA2A8 Traes_5BL_591C2EA40 Traes_2AL_BE7E04753 Traes_1DS_5E944B531 Traes_2BL_76EE4692D TRAES3BF160900010CFD_g Traes_2AL_30E129EE0 Traes_4DS_BB9D43D20 Traes_2DS_5DBB8CF73 Traes_5DS_723725982 TRAES3BF078700180CFD_g Traes_1AS_973DBB0A0 Traes_1DS_85391E592 Traes_4BS_E6E48BD2A Traes_1BS_F5FB1C0C9 Traes_2BL_AB5025D19 Traes_5BS_10E30C27E Traes_1BS_51D0630EC TRAES3BF038400010CFD_g
Traes_7DS_E82864396 TRAES3BF080100180CFD_g TRAES3BF082600110CFD_g Traes_2AS_92B1A5E02 Traes_6AL_E2CC7BB46 Traes_4AS_E8F020056 Traes_5AL_8AF46829E Traes_2BL_A88B1101E TRAES3BF043100010CFD_NCG TRAES3BF020300070CFD_g TRAES3BF035700030CFD_g TRAES3BF028000060CFD_g TRAES3BF083300030CFD_g TRAES3BF127400020CFD_g Traes_2BS_B4AB09A4E TRAES3BF039500080CFD_g Traes_6AS_91025C627 Traes_1AL_CF205C38E TRAES3BF060500170CFD_g EPlTAEG00000001057 Traes_1BS_DC30245241 TRAES3BF072400030CFD_g TRAES3BF067800070CFD_g Traes_1DL_CA3D844E5 TRAES3BF053000040CFD_g
TRAES3BF012700050CFD_g Traes_4BL_FB935AD6C Traes_2DL_F876C4D0E Traes_5DL_C746E1CEC Traes_6AS_9AEF3F228 Traes_1BS_C115EB140 Traes_4DL_FD862E0CA Traes_4AL_E71877766 TRAES3BF139300030CFD_g TRAES3BF117100170CFD_g Traes_4AS_4DBAE983F Traes_1DS_C3F67FDFB EPlTAEG00000000382 Traes_4BL_430501C10 TRAES3BF058200010CFD_g Traes_2DS_41FED0ACF Traes_4DL_AC4C6DC4F Traes_5BL_3882BC657 Traes_5BS_2E3C6FD91 Traes_4BS_CC0390AD6 Traes_2DL_8D783CC36 Traes_4DS_7D5BC5926 Traes_7BS_72ACB154D Traes_5DS_23B50410D Traes_4DL_9A4FBF325
Traes_3AL_0F225F517 Traes_4BS_EF67F6008 TRAES3BF006700050CFD_g Traes_1BL_30664DC1B Traes_6DL_0F326A0FA Traes_1BL_0B6A264E1 Traes_6AS_654EEF96B Traes_5DS_82EE2BEBC TRAES3BF041000090CFD_g Traes_4BL_C12865A91 Traes_4AL_3F040B2CC Traes_1AL_82FBE325B Traes_6AS_E078DC3251 Traes_2DS_467C1CCA3 Traes_2BS_7460A0EA9 Traes_5DL_B23DF2D78 TRAES3BF104200040CFD_g Traes_7DL_57AEB1E52 TRAES3BF094000040CFD_g TRAES3BF094400040CFD_g Traes_6DL_8DC26E935 Traes_1AL_DDEE6AC00 Traes_5BL_E654B7341 TRAES3BF010800110CFD_g Traes_2AL_C50541AF8
TRAES3BF017500010CFD_g Traes_7BL_6EE2BAB37 Traes_1AS_8B8D904D7 Traes_6AL_17CF7608B Traes_2AL_AF8579235 Traes_7BL_163D2C6B5 Traes_4AL_ED4353F61 EPlTAEG00000006906 TRAES3BF151900050CFD_g Traes_2AL_BC34A144A Traes_3AL_7B579CC12 Traes_6AS_ACCBA9D69 TRAES3BF091300140CFD_g TRAES3BF076800020CFD_g Traes_2BS_E446D97FD Traes_7DS_D70C0349B EPlTAEG00000003382 TRAES3BF031900080CFD_g Traes_1BS_FB7D1E170 Traes_5DL_B2F166A31 Traes_6DL_E5423261A TRAES3BF052700370CFD_g TRAES3BF075200080CFD_g Traes_5BL_78A264637 Traes_2BS_B965837BA
Traes_3B_AFADAD03B Traes_1BS_3A4BE64C7 TRAES3BF061100160CFD_g Traes_4DS_902F07C90 Traes_3B_F3F7FF511 Traes_1DS_543CC7DC9 TRAES3BF029700060CFD_g Traes_1AL_6C6E11E9B TRAES3BF016500010CFD_g Traes_7AL_135129885 Traes_5BL_CC443DA6C Traes_6AS_6C7C4893E Traes_4BL_CA75218B5 Traes_2BS_3F3EB9B1F TRAES3BF099900050CFD_g Traes_6AS_4916A6AB5 Traes_5BL_50E6D0200 Traes_6DS_1188E0036 Traes_4BS_1BAD49C4E TRAES3BF004600020CFD_g Traes_2DL_6631C9584 Traes_5BL_6A7F8A7CC TRAES3BF080100080CFD_g Traes_1DL_D849C7741 TRAES3BF052700200CFD_g
TRAES3BF116200170CFD_g Traes_4AL_B555AD04F Traes_6BL_9DCC694A4 Traes_5BL_3313B8784 Traes_1DS_B212BEF3B1 Traes_7DL_946F0EBBA Traes_1DL_59919FBAC Traes_1AS_566DFF387 TRAES3BF079700060CFD_g Traes_5DL_AFE0A4571 Traes_5BL_049CB21F11 Traes_6DS_9D36E03C6 Traes_2BL_6A1CBAB60 Traes_5DL_9BB922187 Traes_4AL_DA2AA7FCF Traes_2BS_3897EB2E4 Traes_5BS_2B910113E Traes_5DS_05940A19F Traes_4BS_5A606CB40 Traes_4DL_C5FD22CD6 Traes_4BL_4AD188E15 Traes_5DL_0C15E31E6 Traes_2AS_69795C2D0 Traes_2AL_F1CA4223F Traes_2DS_5913D3C50
Traes_6DS_9DD64BD48 Traes_2AL_595E2A918 TRAES3BF013700020CFD_g Traes_6AS_76E9EE813 Traes_5BL_8D23DFA4A Traes_6DS_2F1995526 Traes_1BS_3C7F75D5F Traes_5DL_79A5909EF TRAES3BF061600070CFD_g Traes_5BL_4E9D455F2 Traes_4AS_A3AFAC88C Traes_1DL_FB514F75B Traes_5BL_4F470A05D TRAES3BF104400130CFD_g TRAES3BF084700010CFD_g Traes_1AL_996BDEFEC Traes_4DS_AF4723B66 Traes_7DL_AF11C4440 Traes_4DL_00E3A86ED Traes_5BL_0948B4BFA Traes_6DL_2666413741 Traes_5BL_12BD22902 TRAES3BF053100150CFD_g Traes_5AL_1F4EF559C Traes_5DL_D897DFC04
Traes_1DS_4EB51CCAF TRAES3BF160400010CFD_g Traes_6DL_2D6FA4E95 Traes_7BL_7BB97CED1 Traes_6DS_3B0856CD9 Traes_3DL_617A13231 Traes_5BL_27FF5CA93 Traes_5AS_0A11EC185 Traes_5DS_CE6463FDF Traes_7DS_0B74D3494 Traes_1BS_C1E5BBED1 TRAES3BF037500120CFD_g Traes_4BS_0D2EA290D TRAES3BF097400040CFD_g Traes_4AS_5F79508B8 Traes_7AS_AE277A1F3 Traes_2DS_61CF31341 TRAES3BF045700060CFD_g Traes_4DL_4972F5748 Traes_2BL_29B0866AD Traes_1DS_46885331E TRAES3BF091800080CFD_g Traes_2AL_841CB993F Traes_5AL_34692640F Traes_7DS_5325A06A9
TRAES3BF090500020CFD_g TRAES3BF021000020CFD_g Traes_2BS_ACA52BC08 Traes_4BS_EC229E33E Traes_2BS_EED882884 Traes_2DL_19E828E7E Traes_1BL_92E794281 Traes_4BS_253B1C28D TRAES3BF025800060CFD_g Traes_1AS_24BED23E7 Traes_1AL_5B1987290 Traes_4BS_90E7AB48B Traes_7AL_6312C917B Traes_4BS_7FBA51DE5 TRAES3BF045600040CFD_g Traes_1AL_D0514B2B2 Traes_7AS_7A86E71DC Traes_2BS_2FB6DB866 Traes_5BL_6AED8A71F Traes_1BL_031846484 TRAES3BF097300060CFD_g TRAES3BF009000050CFD_g TRAES3BF060600150CFD_g Traes_1DL_9D130D406 Traes_3DS_8AFD0BD51
TRAES3BF112800010CFD_g Traes_5BL_E9EAD042A TRAES3BF078400020CFD_g Traes_7DL_C4F9E6AC0 Traes_7AL_A9F7F3170 Traes_2DS_4948CAD7A Traes_5BL_F8A34CF5A Traes_4DL_19DC0CA31 Traes_1AL_04952E149 Traes_4DL_5746A22DF Traes_6AL_B41CF868C Traes_5DL_9B23C116D Traes_5DL_161698203 TRAES3BF099900070CFD_g Traes_2BL_956BC67FD1 Traes_2AL_02A33DC90 TRAES3BF161200040CFD_g Traes_4AS_B1E660CB6 Traes_2BL_806DB4E70 TRAES3BF056900020CFD_g TRAES3BF083000230CFD_g TRAES3BF025800020CFD_g Traes_1AL_8EF2B803D Traes_2BL_3F498BBF2 Traes_4DS_272A831EF
Traes_5DS_32A6162BC Traes_5DL_441DD388D Traes_2BL_6DD1AC104 Traes_1BS_118D12EED Traes_4AS_C9430F2A2 Traes_2BL_7656EC2A1 Traes_2BL_409C9A982 TRAES3BF039500160CFD_g Traes_4BL_F7A4FD01C Traes_2DS_8E19439CF Traes_7AS_1B5210197 Traes_5BS_585ED2003 TRAES3BF171300030CFD_g TRAES3BF010400020CFD_g Traes_1DL_AF382E25F Traes_4DL_A7C20D418 Traes_4BL_3C635260F1 Traes_3DL_EA8EFA467 Traes_6DL_89E04DF8E TRAES3BF091400220CFD_g Traes_6DL_DCC989DA7 Traes_5BL_24F7C001D Traes_2AL_1D09CBA04 Traes_2DL_2A7F4D87B1 Traes_2DL_750D4CB3B
Traes_4AL_EC68387BA Traes_2DL_90B5384DA Traes_4BL_38FBC4467 Traes_5DL_712360E45 Traes_1DS_B0DFE7887 Traes_5BL_0B967B6A3 Traes_6DL_BD6F626D5 Traes_4AL_CBF1CEA31 Traes_5DL_788B106BB Traes_5DL_CDF98F11F2 TRAES3BF039500170CFD_g TRAES3BF113100040CFD_g Traes_7DL_07D295BFC Traes_2AS_17046D640 Traes_7BL_4F3759D9F Traes_5DL_722FB1E5C1 TRAES3BF128500090CFD_g Traes_2DS_7BDBA04EF Traes_4BS_C94A8CDA2 Traes_5DL_A552ACFAF Traes_5BL_BBF43A8C4 Traes_5BL_E15A61946 Traes_5DL_30D70388D TRAES3BF168400220CFD_g Traes_6AS_AFF47E71C
Traes_1DS_8D64B08C4 TRAES3BF013000100CFD_g Traes_4BL_BA2E3A17E Traes_6DS_1FF05042E TRAES3BF024300020CFD_g Traes_4AL_C05CDAE1A TRAES3BF068600060CFD_g Traes_6BL_792759E85 TRAES3BF138500010CFD_g TRAES3BF092700020CFD_g Traes_5BL_209D4B5DC Traes_5DL_B4D40815B Traes_3B_C2FC3DCFB Traes_7AS_D9EC114FE Traes_2AL_D00BA883E Traes_1DS_C0811BB2B Traes_7AL_10CDA1C0B Traes_3B_D5FDB3EA4 Traes_7DL_BC8BA3B78 EPlTAEG00000000428 Traes_2DS_2132DCCCC Traes_2BS_15EE4B1F9 Traes_1BL_94B9D3296 Traes_3DS_375F1B175 Traes_7DL_90D6E430F
Traes_5BS_B691C6114 TRAES3BF021100040CFD_g Traes_5AL_047ABC9FC Traes_6AS_522122669 Traes_5AL_394CDB9BC Traes_5BS_231F0D428 Traes_5DS_8549C7C67 EPlTAEG00000008988 TRAES3BF152800010CFD_g Traes_4AL_C781BF843 Traes_4BL_34C9568C8 Traes_1AL_E7144546E Traes_7BS_E6A16B5A7 Traes_5BL_91A57CFD8 Traes_4AS_513C1C166 Traes_5BS_F08C1056A Traes_2DL_3A0D67F79 Traes_4BL_693C5364D Traes_4DS_F99411F43 Traes_5BL_B521328F3 TRAES3BF044100080CFD_g Traes_2DL_FF03AA5E9 Traes_4AL_CBBD3F409 Traes_4BS_3A6977062 Traes_3AS_5CC551C82
Traes_2DL_DDC687E7F Traes_4DS_5D1703973 Traes_1AL_7D3D7207A Traes_4DS_1765AEDD4 Traes_5DL_D794C8995 Traes_4AS_EB18E9A3D Traes_1DS_69AD03EFF TRAES3BF024300270CFD_g Traes_6AS_2947CC609 Traes_2AL_D18147B15 TRAES3BF114600060CFD_g TRAES3BF037800010CFD_g Traes_2AL_7BD3C659E Traes_7DL_6D797FC981 Traes_4DL_991239177 TRAES3BF094400110CFD_g Traes_4DS_E118A77DD Traes_1DS_41690F527 TRAES3BF048200090CFD_g Traes_4AS_51E722CF4 Traes_4AL_61B6D8837 Traes_1AS_83A34BFC8 Traes_1BL_A3041F1651 Traes_7BL_9A17AF54E Traes_2AL_37DC69E9B
TRAES3BF099900120CFD_g Traes_2AS_AC5CB934C Traes_5BL_1292E81B3 Traes_2AL_68A825535 Traes_7DL_5AA766253 TRAES3BF109900040CFD_g Traes_5BL_8DEFFE55A Traes_5BS_ADA76CE6E TRAES3BF087300010CFD_g Traes_2BL_8B3C0DAD9 Traes_6DL_39D7DE564 Traes_1BS_6B1296240 TRAES3BF081300050CFD_g Traes_4AL_55FE42832 Traes_2BL_574A68D2E Traes_7DL_F2F257B36 Traes_5BL_7FCBE0786 Traes_6DS_EF69BC747 TRAES3BF052700380CFD_g Traes_2BS_C694B868F Traes_3AL_730255B9F EPlTAEG00000002015 Traes_4BS_D83C91064 TRAES3BF081300010CFD_g Traes_4DS_70CD809D5
Traes_7DL_015FBEE0C Traes_7AL_7B2017846 TRAES3BF096900040CFD_g Traes_6AS_6589C7385 Traes_5AL_07C125B1C Traes_7AL_7CF6FD3C8 Traes_3B_987C3D183 Traes_5BS_DB0F23CA4 Traes_6DL_6F7AB4147 TRAES3BF053000030CFD_g Traes_6DS_FB434BB3C Traes_7DL_B80093097 Traes_2AL_6210FA093 Traes_2AL_33677DEF5 Traes_2AL_AD4501E33 TRAES3BF058100170CFD_g Traes_5BL_1DC96AAD9 Traes_5DS_5B1AB0AD3 Traes_1AS_2CBE2045E Traes_4AS_5C5799ED6 Traes_7DS_A9C683A48 Traes_5DL_167F3C3CA TRAES3BF018300010CFD_g Traes_4BL_42305EC28 TRAES3BF029700010CFD_g
Traes_1AL_D4BB66EA8 Traes_5DS_8390F804C Traes_7AL_6ECFBD2E0 Traes_1DS_693F9D22D Traes_1AS_B6497B06B Traes_6DS_07770C856 Traes_1BL_4DAEB4A34 Traes_4DL_D5F73F691 Traes_5DL_B86FBE9D0 Traes_6DS_7D3BEF6A9 TRAES3BF077500030CFD_g Traes_5BL_4189EA490 Traes_4DS_DA082A1EE Traes_5BL_16BBA3CD1 Traes_7DL_2F3CA6392 Traes_5DL_8F7AC72B0 TRAES3BF142600040CFD_g Traes_2DL_6C6BA8406 Traes_6DL_1B77BC5531 Traes_3DS_C0E4FC18F Traes_2BL_97E3F86EC Traes_7DL_583DF017B Traes_4DS_7AD87200E Traes_7DL_D4D8DC2EA TRAES3BF056700010CFD_g
TRAES3BF114600140CFD_g Traes_3AL_AFA84647F Traes_5AL_D57725ABD TRAES3BF017100040CFD_g Traes_2AS_28CFE9EB7 Traes_2DL_CF4818319 Traes_5DL_62A4CE1CC Traes_4DL_D3BCE22E7 Traes_5BL_1FF2CCDFB TRAES3BF072400080CFD_g TRAES3BF113400220CFD_g Traes_2BL_98FD69864 Traes_4AS_29B90F2D2 Traes_4AL_F4D19AB9B Traes_4BL_44AB1802E Traes_6AS_22DD82F24 Traes_4AS_164F2FC6C Traes_2DL_7BD6D9C1D Traes_1DL_3D0733EA8 TRAES3BF016200160CFD_g Traes_1BS_7ACA1C5B7 Traes_2AL_B01F4C113 TRAES3BF048200050CFD_g Traes_1AL_36143CEB9 Traes_5BL_8747D4E40
TRAES3BF057600100CFD_g Traes_2BL_FC8887901 TRAES3BF086400040CFD_g Traes_2BS_5D4F1CEF7 Traes_2AL_9389AA77E TRAES3BF058200060CFD_g Traes_2BS_4FF3C8289 TRAES3BF158000020CFD_g Traes_1BL_CBBF28CD6 Traes_1BL_671416FFE Traes_2BL_5CF7B7FB3 Traes_1DS_3A3B3B993 Traes_6AL_0B45BE15F Traes_6DS_ED3E8A7A7 Traes_1BS_D68F0BED6 Traes_5BS_D9FA09F0C TRAES3BF073300020CFD_g Traes_4AL_748BB4675 TRAES3BF118700150CFD_g Traes_7AL_8F5339EAC Traes_2DS_45F8CE226 Traes_1AL_549195044 Traes_7BS_541087A43 TRAES3BF040300040CFD_g TRAES3BF145200010CFD_g
TRAES3BF169900010CFD_g Traes_4AL_A345D7FAD Traes_2DS_10A67CFD4 TRAES3BF117800020CFD_g Traes_1DS_34596D06E Traes_4AL_D1EB3990D Traes_7BS_E67B3797A Traes_7DL_31A23053A Traes_5BL_1F22A523A TRAES3BF036400020CFD_g Traes_6DL_1CB111965 Traes_1BS_93AC3CEE1 Traes_5AL_DD9559147 Traes_2AL_ABDE8A1E1 Traes_7AL_CDA956087 Traes_6DS_69B3DEB0F Traes_7DS_4079CFD9B Traes_2BL_1E7B7A8CA Traes_1AS_5E22B8694 Traes_2DS_0638D08CD EPlTAEG00000006867 Traes_7DL_5F02ABE68 TRAES3BF273100010CFD_g Traes_5DS_4F348B3E1 Traes_1AS_973DBB0A01
Traes_5BS_F6A325D18 Traes_2DL_3983455A4 Traes_2AL_8DDC25C86 Traes_1DL_8EC90B950 Traes_5BL_0851323D6 Traes_3AL_E5CB24F80 Traes_4AL_681AFA82C Traes_1DL_854FC8EDD Traes_2DS_6FA5738431 Traes_5DS_DEFCEE0BB Traes_4DS_08BEA1CD61 Traes_5BS_AD7853E99 Traes_2BS_14A78E8AD Traes_6AS_E600231F2 Traes_5BS_199E47242 TRAES3BF017100030CFD_g Traes_5DL_893B796CE Traes_7DL_6D3662D48 TRAES3BF001900070CFD_g Traes_5DS_4516DC1A2 Traes_6BL_45C6C9BA1 TRAES3BF067500010CFD_g Traes_4AL_6F3D0ACCA Traes_1AL_10C806632 TRAES3BF099800030CFD_g
Traes_6DS_78211FFA0 Traes_4DL_0F8654495 Traes_5DS_DC288894C Traes_3B_96F7540DD Traes_2DS_D914779EA Traes_1AS_9D4506E73 Traes_2AL_C9A69DBA9 Traes_4DL_C790B71C7 Traes_4AS_84CE89EBD TRAES3BF106100020CFD_g Traes_4AS_4904B7D41 TRAES3BF019000170CFD_g Traes_4DL_D3D8D0027 Traes_6AS_9E0AC7844 Traes_5DS_A37C42B501 Traes_6AS_190D559C8 TRAES3BF151500020CFD_g Traes_5BS_4A46C4091 Traes_2BL_769B7EAAF Traes_5DL_F5F8899DE Traes_2BS_2C79AE2DE Traes_5DS_271D0218F Traes_4DS_04FD1AFDB Traes_5AL_FFACB1DE8 Traes_1DS_84D9CAE86
Traes_6AL_4A7D521EB Traes_7AL_3F55C2BB5 TRAES3BF057900100CFD_g Traes_3B_597AD2CBA Traes_2BL_445635C65 Traes_7AS_54CBF74FB Traes_4DS_8075EBF55 Traes_5BL_E9A0FB4CC Traes_4BS_B3CC8E408 TRAES3BF097400010CFD_g Traes_6AS_5121BC210 Traes_1BS_B77114AA4 Traes_2DS_2BD6C3893 Traes_5BL_F5C09FB11 Traes_5BL_918FE261E Traes_4DL_50C0246A4 Traes_4DL_2F658B2A9 Traes_5DL_A67608151 TRAES3BF102200070CFD_g Traes_5DS_FDD00EE4A Traes_5DL_75A33BF74 TRAES3BF003200020CFD_g TRAES3BF279000120CFD_g Traes_1DS_0ECA2B5BC Traes_1DL_E9C4B1178
Traes_7AL_7A5FDDE9C TRAES3BF051200090CFD_g Traes_3AS_4C9442B30 Traes_4BL_0A8199503 TRAES3BF106700020CFD_g Traes_2AS_E20B03FCA Traes_6DS_EAB8901AD Traes_7AS_6A3252157 TRAES3BF099800040CFD_g Traes_6BL_A8D141E69 Traes_2BS_72ECD7A7E Traes_4BS_44D6A84D9 Traes_7DL_E71001BF31 Traes_1BL_2073CB7FD Traes_2DS_1E5EB2757 Traes_1DS_F0AF869A0 TRAES3BF274400030CFD_g Traes_2BL_6382E3EFF Traes_5DL_A93C644F4 Traes_4BS_0307B74B2 TRAES3BF142500010CFD_g Traes_7BL_B61D58FE4 TRAES3BF019300130CFD_g Traes_2BS_2C594923E Traes_5DL_7D6B84447
Traes_4BL_0C0D8BFBC Traes_4AL_DFCF80A9A Traes_1BL_F1EDDBE6E Traes_2DL_47EC1ED29 Traes_3AS_F0C8D9FAC TRAES3BF010200070CFD_g Traes_7DL_7AFEBC852 Traes_6DL_1895F0F09 Traes_4BS_F49948B7B TRAES3BF111700070CFD_g Traes_2BL_9845177C0 Traes_5BS_55D8701CA Traes_2AL_EBF9BF3E7 Traes_1AL_86739A2DD Traes_4DL_E8931FEBE Traes_6AS_12868938A Traes_5AS_D170DC83A Traes_5BL_BFB8343D6 Traes_4DL_FD010545A TRAES3BF128500020CFD_g Traes_7AL_A00A370A4 Traes_2BL_8CC2AF817 Traes_5BL_4D05C5BDB Traes_5DL_1F83C9D99 Traes_1BL_F85EBA07F
Traes_5BS_EB206B8BC Traes_1BL_D3E2887F4 Traes_5DS_2DCA98842 Traes_2BS_5045C640C Traes_6AS_81704FC36 Traes_2AL_7D28234D0 TRAES3BF115300050CFD_g Traes_4BS_66EEBF8E9 Traes_5BS_A6493B41C Traes_4BL_4F98945E3 Traes_2DL_03C813801 Traes_5DL_ECC866A4B1 EPlTAEG00000009011 Traes_1AS_0A17777BA Traes_2BL_40442CE82 TRAES3BF077600010CFD_g EPlTAEG00000006289 Traes_5DL_6B367A19C Traes_7BL_F76133C09 Traes_2DS_632399075 Traes_5DL_1C22B645E Traes_6DS_DDBD7E4E1 Traes_1AL_D9317D9FC TRAES3BF044400090CFD_g Traes_6AS_40CB93E9A
Traes_6AL_6C83EA2A1 TRAES3BF089000230CFD_g Traes_5DS_BA7E261CF TRAES3BF156900020CFD_g Traes_1BL_3701BC0C0 Traes_2AL_E917722EE Traes_1DS_C76164214 Traes_3DS_FC8A39C40 Traes_5BL_555B1EDC3 Traes_5DL_764D7BD54 Traes_4AL_289715EA4 TRAES3BF058200040CFD_g Traes_1AS_22D30F759 Traes_1DS_7ABD11F63 TRAES3BF116800030CFD_g Traes_2BL_A29A926F3 TRAES3BF015400010CFD_g Traes_2AL_6D0E5791D Traes_4DL_7BD3165FB Traes_6BL_8E9871177 Traes_4AL_060131441 Traes_7AS_0385BB755 Traes_2BL_2BE05F104 Traes_2AL_D7375FD3B1 Traes_2DL_2A2700EEE
Traes_4DL_C391B3DBF TRAES3BF089000200CFD_g Traes_5DL_8A495CC14 Traes_4DL_6CBA19E86 Traes_2BL_E0F94E064 Traes_2BL_3EA4A823D Traes_5DL_0FE07B4F4 Traes_1AL_0A8B38A87 TRAES3BF060400140CFD_g Traes_2AS_835DA0F8D Traes_1DL_56EDD2ADF Traes_1BL_E9E9EF1C2 Traes_5BL_9C1504362 TRAES3BF091000020CFD_g Traes_6AL_548F0A3FB Traes_5DS_026836070 Traes_5DL_E78E4D347 Traes_1BL_4EC167332 TRAES3BF146700050CFD_g Traes_5BL_770B4351C Traes_4AL_0BD973567 Traes_7AL_46FF52BCC Traes_2AL_0AF914F40 Traes_2DL_071CC70F4 Traes_4BL_3815E449F
Traes_5DS_19425E3EE Traes_1DL_5A31A68D3 TRAES3BF035700040CFD_g Traes_1BS_166CB2B83 Traes_4AL_09739B069 TRAES3BF079900070CFD_g Traes_6DL_5261C8B0B Traes_7AS_ECBB6F731 Traes_1AL_EB5141D4C Traes_5BS_C8C312966 Traes_1BL_67F862B4A Traes_4AS_A18EF31BC2 Traes_1DS_789E43A29 Traes_6DL_3331558BA TRAES3BF276600050CFD_g Traes_1AL_58D4D9F00 Traes_6BL_48979D7AF Traes_2BS_C3D8CE069 TRAES3BF156800010CFD_g Traes_4AL_B4D64A274 Traes_4DL_D25ABA8DF TRAES3BF028200040CFD_g EPlTAEG00000006258 Traes_2AL_DB34A43DD Traes_5BL_39C32E6B5
TRAES3BF074200070CFD_g Traes_4DL_C0CB99E85 Traes_7DL_758DC4B11 Traes_5BL_8F098E421 Traes_1AS_19878269E Traes_2AL_747B94B2A Traes_2AS_171FFD900 TRAES3BF093200200CFD_g Traes_5DL_F5419DF35 Traes_5BL_F30545076 Traes_5DL_3DD5E98D9 Traes_4AL_1E66EF4F7 Traes_2DS_11E0B1A44 Traes_5BL_88C427BC4 Traes_2AS_3D20692B8 Traes_4DS_ECCE402A8 Traes_6AS_37008F637 Traes_1AL_E96C73800 Traes_4BS_B835EB7F8 Traes_2AL_1F6605694 Traes_5DL_4DB54FD3E Traes_4DS_DA98A5A68 Traes_7DL_629F743B4 Traes_1AL_7949994C7 Traes_6DS_2593088B3
Traes_6BL_B6061C867 Traes_7DS_DA7F526AE Traes_7DS_3A44BE7A3 Traes_2AL_155A9064C Traes_2DS_5E0483E62 Traes_1BL_A043C812A Traes_7AL_B3A794EC9 Traes_1DS_6F1191D79 Traes_6AS_9AA76345D TRAES3BF110000060CFD_g Traes_4AS_357A85716 Traes_4BL_14B42DE50 Traes_5DS_6D0BF7C7D TRAES3BF007000010CFD_g Traes_4AL_03FA973CB Traes_5DL_92F6F4B82 Traes_7DL_5C3218877 Traes_4DL_D1E9B5EA4 EPlTAEG00000002437 Traes_7DL_FF06D8C71 Traes_5DL_130601979 TRAES3BF175100020CFD_g Traes_6AL_B0CA6D135 Traes_6BL_C041F6565 Traes_4AL_C0AD625CC
Traes_2BL_F7D351478 Traes_7DL_5B940CE74 Traes_2DL_7679795E3 Traes_2BL_1EED35680 Traes_6AL_01FB8865C Traes_7DL_286C2C80B Traes_4DS_1860220B9 Traes_1DS_6B00100D9 Traes_2AL_142C87225 Traes_5DL_C5DE06B0E TRAES3BF144700070CFD_g Traes_5DL_3F2DF091A TRAES3BF091200020CFD_g Traes_2BL_EA3243A72 Traes_2BL_73B07FA3B Traes_1AL_FEB1460B9 Traes_6DL_32BCE46FE TRAES3BF001500020CFD_g Traes_7DS_D01D2D541 Traes_2DL_D55F0FC5F TRAES3BF098800070CFD_g Traes_5BL_64C8EB461 Traes_4DL_DB557BEB0 Traes_7DL_133ACC890 TRAES3BF062600010CFD_g
Traes_4AL_69EEFB3DA Traes_1DS_61C0CC739 Traes_5BL_A2F507F1E TRAES3BF042200010CFD_g Traes_1DS_63BED826C Traes_4DL_BBA5E7BFC Traes_4AL_AB52582F7 TRAES3BF023400010CFD_g Traes_2DS_FD31C0778 Traes_3AS_30CF6661C Traes_3AL_0F5702460 Traes_2DL_330051E531 Traes_5BS_3434AA1E9 Traes_2DL_61C443C56 Traes_4AL_1794294B0 Traes_2BL_B9145D951 Traes_7AL_C6ECA121F Traes_2AL_6C9F7929D Traes_4DL_C2FE9C3EB Traes_2DS_FEFE7D739 Traes_5DL_7698BE19A Traes_6AS_884A8FA55 Traes_5AL_DDCA232FC Traes_1AL_68FA687CC TRAES3BF110100130CFD_g
TRAES3BF108100020CFD_g Traes_6BS_C73BCAF43 Traes_4AS_61EEDA259 Traes_4AS_EA15000ED Traes_2DS_3761ECC79 TRAES3BF069300040CFD_g Traes_2DL_5272D16C6 Traes_4DS_12E3A8F5C Traes_2BL_7CE11ABB5 Traes_5BL_C3DF580D6 Traes_6AS_08A8E7E5C Traes_7AS_3C7AFBB17 TRAES3BF024300150CFD_g Traes_2AL_44D8A985E Traes_3DL_9BEB04F72 Traes_3DL_10CCDF363 Traes_2BL_1BE176D07 TRAES3BF083200070CFD_g Traes_5DL_E62BE613E Traes_2BS_4F464B99D1 Traes_6AL_F1B828A1F Traes_4BS_288EDB690 Traes_2AS_740F4E75D Traes_1AL_77ADA5710 Traes_2BL_B2812711A
Traes_6AL_1F82AA714 TRAES3BF057400110CFD_g Traes_1BL_5AD7A51E2 Traes_1DS_FDA15FB471 Traes_2AL_BDB901A49 Traes_2BL_49DCE5614 TRAES3BF108800010CFD_g Traes_2BL_598D648D8 Traes_1DL_372C4D9E1 Traes_2BL_DA060E328 Traes_5BL_F0C94BA2D Traes_5DL_CF2339BD4 Traes_7DL_76F751CEF Traes_4DS_4DD992DAD Traes_5BL_DE0C53CE2 Traes_5DL_F149F6BD2 Traes_2DL_36D8ACEF5 Traes_2DL_4AFA32D90 Traes_2DS_6DB0369D0 Traes_4BS_77F7DD5D3 Traes_2BL_80A16ECFD Traes_2AL_C5FC44B47 Traes_4AL_781E2ED27 Traes_2DS_82C34F5AF Traes_1BL_348C10BF9
Traes_4BL_810660334 Traes_5BL_8D1C1A4E0 Traes_5BL_174D06810 Traes_2AS_DDDAF2E70 Traes_7DS_A988E3C9B TRAES3BF010400460CFD_g Traes_7DL_99A939BE2 Traes_5BL_7C45476B3 Traes_4AL_03D0B9AAA Traes_5BL_62D4707B0 TRAES3BF116200070CFD_NCG Traes_5BL_BB574E77D Traes_1BL_631A70243 Traes_4BL_CC0973F16 Traes_1BL_989BB4194 Traes_6DS_75C2FBF08 Traes_5BL_EC8906F89 Traes_5DL_57962A4A9 Traes_7DL_CA193C813 Traes_6DL_8C9B1AD8A Traes_2AL_B25331E87 Traes_2BL_2EFC84913 Traes_2BL_433D3147C Traes_7AL_63D870B5F Traes_5BL_B5C7B57DB
Traes_2BL_B5C354942 TRAES3BF077200020CFD_g Traes_1AL_BC49C38C1 Traes_7BL_C4BA39104 Traes_5BL_B435EDEF4 Traes_7DS_B8D8503093 TRAES3BF184800020CFD_g Traes_4DS_C179A7CA5 Traes_6AL_2E2598E4F TRAES3BF026700110CFD_g Traes_6BL_55882F049 Traes_6DL_6442754B1 Traes_5BS_E406ABEC2 Traes_6BL_F89E084AE Traes_2BL_7D8F45AF6 Traes_6DL_D50C690F7 Traes_1BL_D3AC4481B Traes_7DL_626601AB5 Traes_7DL_3C03C77D4 Traes_1DL_6C6E749C4 Traes_2AS_7C81E1FD9 Traes_4AL_185A11E81 Traes_4AL_8CEBC2DCF Traes_5DL_ED19AA81E Traes_4BL_D8B1DC999
Traes_4DS_DB9D7D06D Traes_5BL_09BEC72B6 Traes_2BL_0257C95A2 Traes_6DS_722E95799 Traes_1BL_6F07564F1 TRAES3BF177000010CFD_g Traes_2BL_C5C52CE53 Traes_1AS_74635B7A6 Traes_5BL_1A02F90D3 Traes_7DS_DFFC5FC96 Traes_2DL_6E8EAFA1D Traes_4BS_06DC8C269 Traes_7DL_CDB96268D Traes_1BL_99CE41F50 Traes_5BL_6F6B065BF Traes_4AL_8224C29A9 Traes_7AS_9357DB9F7 Traes_6AS_4BFE9C402 Traes_2DL_676939472 TRAES3BF090300110CFD_g Traes_4DL_0F4EE0AF7 Traes_6AS_FD8F6B539 Traes_2BL_2618ECC40 Traes_2AL_6FF43A0FD Traes_6DL_1D27A5347
Traes_4AL_DDAEACA25 Traes_5DL_20FF8C565 EPlTAEG00000006286 Traes_6BL_7A33EADA3 Traes_2BS_C527278E9 Traes_7BL_A002364C5 Traes_5BS_EB8CF1AF2 TRAES3BF001400010CFD_g Traes_2DL_6AE1B155D TRAES3BF044400060CFD_g Traes_3B_3CA8F613E Traes_4AL_3C35261D2 TRAES3BF033000070CFD_g Traes_3DS_5D10EC11F TRAES3BF010600070CFD_g Traes_2BS_CAC4AE324 TRAES3BF068800020CFD_g Traes_7DL_CBE8AE308 Traes_1AL_C340A8E74 Traes_6DS_AD6AA9813 TRAES3BF127400010CFD_g Traes_4BS_D7E5E888B Traes_6DS_38F105C68 TRAES3BF092700060CFD_g Traes_5DS_D4C7741DA
Traes_4BL_6FB96C6FD Traes_2BL_2F1F4D5B8 Traes_5AS_A4771E6C3 EPlTAEG00000003161 EPlTAEG00000005900 Traes_2BL_DEDF6F43D Traes_2BL_A556CD32D TRAES3BF010400570CFD_g Traes_5BL_4CC77D453 TRAES3BF278100150CFD_g Traes_4BL_F91DC939A1 Traes_5BL_2CBFD9D6A Traes_2DL_B06BF22B2 Traes_7DL_71DA2B98D Traes_4AL_A7BA1F61B Traes_6AL_41C57BD86 Traes_4BL_34AD21A20 Traes_1BL_5CE6A3954 Traes_7BL_7F59424FF Traes_2AL_FE1C7ECBA1 Traes_2BL_FE131C50C Traes_5AL_5CCCCBEE1 TRAES3BF266400040CFD_g Traes_7BS_80A9F5B25 Traes_2AL_E5172BD9D
Traes_2DL_E74D905DE Traes_7AS_3BBFC8859 Traes_7AL_B05A9EE7C TRAES3BF272400060CFD_g EPlTAEG00000002749 Traes_2BL_465007C3F Traes_4AL_8DE0CBE83 Traes_2BL_D05502090 Traes_4DS_3A79DB5D1 Traes_7DL_CA10CAC0C Traes_3B_7751E8867 Traes_5BL_9046F840E Traes_5BL_0ED13E409 Traes_4DL_29E6D0103 EPlTAEG00000007990 Traes_5DL_5D70BB49D Traes_5DL_A66A4FD0F TRAES3BF032400020CFD_g Traes_3DL_663081CEA Traes_2DL_317A97496 Traes_5BL_94612A973 Traes_5AL_C7848DB36 Traes_6DL_FB8754E4C Traes_4AL_E6D679339 Traes_4AL_63DCA3C94
TRAES3BF085400050CFD_g Traes_2BL_2CBECCA95 Traes_2BL_ABF17CFE0 TRAES3BF021000030CFD_g Traes_2DL_FB8317C8D Traes_4BL_84AF7ABD3 Traes_6AL_A075C1131 Traes_4BS_5CBD849D0 Traes_7DL_35C4D1A4C Traes_6DL_1B0F48A77 Traes_1DL_87F526C09 TRAES3BF030500040CFD_g Traes_3AL_DC4AE8C53 Traes_4DL_5E464A893 TRAES3BF064800140CFD_g TRAES3BF161700020CFD_g Traes_4BS_3F9E5A44F Traes_4DL_32E63D925 Traes_1BL_96B34E02D Traes_4DS_5682875B0 Traes_6AS_2AA3C8CDE Traes_6DS_3A1EA267A EPlTAEG00000003255 Traes_2DS_DADDA9116 Traes_2AL_D63C93E61
Traes_4AL_BAB6D28F8 Traes_7DL_BF0FB78FF TRAES3BF076900010CFD_g Traes_4BL_EE0D1932D Traes_7AS_CF83EC708 Traes_5DL_E4F9A14FE Traes_1BL_054EDFEB2 Traes_1DL_098AD2441 Traes_1AL_0BC22EBC4 Traes_1BS_7DFC91A2F Traes_2BS_019FCAD9B Traes_5BL_6565F0764 Traes_5BL_B2EFA5F4A Traes_1BS_50BBD7B9D Traes_2DS_6770B533E Traes_3AL_E71F550F5 Traes_5DL_2F28515DE Traes_1DL_79215E25A Traes_2DL_AE61DD300 Traes_6DL_261D8EB95 EPlTAEG00000005977 Traes_4AL_A61397455 Traes_6DL_D1B5EA05F TRAES3BF090100100CFD_g Traes_1DL_BFC8EE998
TRAES3BF010400090CFD_g Traes_6DL_A578F1B4E Traes_7DS_8453B74CD Traes_6AS_B3BE9F388 Traes_2BS_795AA5CD1 Traes_1DS_7F28E8525 Traes_1AL_21E560AE2 Traes_7DL_C124A8690 Traes_6AL_153804A7F TRAES3BF049600010CFD_g TRAES3BF090700020CFD_g Traes_7AS_5F09CD9B3 Traes_5DS_F866D97C8 Traes_1AL_C92A0FB3A TRAES3BF023800030CFD_g Traes_6AL_E5307197A Traes_1DL_96D6306BA Traes_1DS_0CE4F46E2 Traes_2DL_8C21AAAEF Traes_7BL_B680A7DE0 Traes_6AL_835866EA9 Traes_1AL_AAE6A473E Traes_6BS_FCCDA25E1 Traes_2BL_01647D965 Traes_6BL_A32D31924
